L-histidine biosynthesis in Adlercreutzia rubneri

Class: Amino-acid biosynthesis. Proteins placed by automatic annotation (unreviewed entries).

Sub-pathway: L-histidine from 5-phospho-alpha-D-ribose 1-diphosphate
Step 1 of 9: ATP phosphoribosyltransferase (EC 2.4.2.17). Genes: hisZ (GO707_09170, A0A7K1T7K7)
  1-(5-phospho-beta-D-ribosyl)-ATP + diphosphate = 5-phospho-alpha-D-ribose 1-diphosphate + ATP [RHEA:18473]
Step 2 of 9: phosphoribosyl-ATP diphosphatase (EC 3.6.1.31). Genes: GO707_07515 (A0A7K1T5Z6)
  1-(5-phospho-beta-D-ribosyl)-ATP + H2O = 1-(5-phospho-beta-D-ribosyl)-5'-AMP + diphosphate + H(+) [RHEA:22828]
Step 3 of 9: phosphoribosyl-AMP cyclohydrolase (EC 3.5.4.19); phosphoribosyl-ATP diphosphatase (EC 3.6.1.31). Genes: hisI (GO707_09115, A0A7K1T6X6)
  1-(5-phospho-beta-D-ribosyl)-5'-AMP + H2O = 1-(5-phospho-beta-D-ribosyl)-5-[(5-phospho-beta-D-ribosylamino)methylideneamino]imidazole-4-carboxamide [RHEA:20049]
  1-(5-phospho-beta-D-ribosyl)-ATP + H2O = 1-(5-phospho-beta-D-ribosyl)-5'-AMP + diphosphate + H(+) [RHEA:22828]
Step 4 of 9: 1-(5-phosphoribosyl)-5-[(5-phosphoribosylamino)methylideneamino]imidazole-4-carboxamide isomerase (EC 5.3.1.16). Genes: hisA (GO707_09145, A0A7K1T6W5)
  1-(5-phospho-beta-D-ribosyl)-5-[(5-phospho-beta-D-ribosylamino)methylideneamino]imidazole-4-carboxamide = 5-[(5-phospho-1-deoxy-D-ribulos-1-ylimino)methylamino]-1-(5-phospho-beta-D-ribosyl)imidazole-4-carboxamide [RHEA:15469]
Step 5 of 9: imidazole glycerol-phosphate synthase (EC 4.3.2.10). Genes: hisF (GO707_09140, A0A7K1T6Y2)
  5-[(5-phospho-1-deoxy-D-ribulos-1-ylimino)methylamino]-1-(5-phospho-beta-D-ribosyl)imidazole-4-carboxamide + L-glutamine = D-erythro-1-(imidazol-4-yl)glycerol 3-phosphate + 5-amino-1-(5-phospho-beta-D-ribosyl)imidazole-4-carboxamide + L-glutamate + H(+) [RHEA:24793]
Step 5 of 9: imidazole glycerol-phosphate synthase (EC 4.3.2.10); glutaminase (EC 3.5.1.2). Genes: hisH (GO707_09150, A0A7K1T6X0)
  5-[(5-phospho-1-deoxy-D-ribulos-1-ylimino)methylamino]-1-(5-phospho-beta-D-ribosyl)imidazole-4-carboxamide + L-glutamine = D-erythro-1-(imidazol-4-yl)glycerol 3-phosphate + 5-amino-1-(5-phospho-beta-D-ribosyl)imidazole-4-carboxamide + L-glutamate + H(+) [RHEA:24793]
  L-glutamine + H2O = L-glutamate + NH4(+) [RHEA:15889]
Step 6 of 9: imidazoleglycerol-phosphate dehydratase (EC 4.2.1.19). Genes: hisB (GO707_09155, A0A7K1T6X2)
  D-erythro-1-(imidazol-4-yl)glycerol 3-phosphate = 3-(imidazol-4-yl)-2-oxopropyl phosphate + H2O [RHEA:11040]
Step 7 of 9: histidinol-phosphate transaminase (EC 2.6.1.9). Genes: hisC (GO707_09160, A0A7K1T6X8)
  L-histidinol phosphate + 2-oxoglutarate = 3-(imidazol-4-yl)-2-oxopropyl phosphate + L-glutamate [RHEA:23744]
Step 8 of 9: histidinol-phosphatase (EC 3.1.3.15). Genes: GO707_08925 (A0A7K1T727)
  L-histidinol phosphate + H2O = L-histidinol + phosphate [RHEA:14465]
Step 9 of 9: histidinol dehydrogenase (EC 1.1.1.23). Genes: hisD (GO707_09165, A0A7K1T6Y6)
  L-histidinol + 2 NAD(+) + H2O = L-histidine + 2 NADH + 3 H(+) [RHEA:20641]
